Organism: Neisseria weixii. Proteins placed by automatic annotation (unreviewed entries).

Member: enoyl-[acyl-carrier-protein] reductase (NADH) (EC 1.3.1.9). Genes: fabI (EGK74_12725, A0A3N4MNV2)
  a 2,3-saturated acyl-[ACP] + NAD(+) = a (2E)-enoyl-[ACP] + NADH + H(+) [RHEA:10240]
Member: beta-ketoacyl-[acyl-carrier-protein] synthase III (EC 2.3.1.180). Genes: fabH (EGK74_12640, A0A3N4MUK2)
  malonyl-[ACP] + acetyl-CoA + H(+) = 3-oxobutanoyl-[ACP] + CO2 + CoA [RHEA:12080]
Member: 3-oxoacyl-[acyl-carrier-protein] reductase (EC 1.1.1.100). Genes: fabG (EGK74_12665, A0A3N4MIB7)
  a (3R)-hydroxyacyl-[ACP] + NADP(+) = a 3-oxoacyl-[ACP] + NADPH + H(+) [RHEA:17397]
Member: beta-ketoacyl-[acyl-carrier-protein] synthase I (EC 2.3.1.41); beta-ketoacyl-[acyl-carrier-protein] synthase II (EC 2.3.1.179). Genes: fabF (EGK74_07720, A0A3N4N668)
  a fatty acyl-[ACP] + malonyl-[ACP] + H(+) = a 3-oxoacyl-[ACP] + holo-[ACP] + CO2 [RHEA:22836]
  (9Z)-hexadecenoyl-[ACP] + malonyl-[ACP] + H(+) = 3-oxo-(11Z)-octadecenoyl-[ACP] + holo-[ACP] + CO2 [RHEA:55040]
Other members. Genes: acpP (EGK74_07715, A0A3N4MU61), EGK74_06505 (A0A3N4N0A7)

Pathway: fatty acid biosynthesis (lipid metabolism) in Neisseria weixii.
